GDP-alpha-D-mannose biosynthesis in Sphingomonas panacis

Class: Nucleotide-sugar biosynthesis. Proteins placed by automatic annotation (unreviewed entries).

Other members. Genes: AWL63_13570 (A0A1B3ZBP4)
